Sulfur relay system - Rothia kristinae
KEGG pathway rkr04122
Organism: Rothia kristinae (Prokaryotes > Bacteria > Actinomycetota > Rothia)
Projected from a reference pathway through KEGG orthologs, so not all of it need apply to this organism.
Class: Genetic Information Processing > Folding, sorting and degradation

Interactions and regulation (reference wiring, genes placed by orthology):
  I6G21_00415 [iscS] activates I6G21_00785 [TST]/I6G21_05020 [TST].
  I6G21_00415 [iscS] activates I6G21_05760 [moeZR].

Genes:
  I6G21_00415: cysteine desulfurase [K04487; EC 2.8.1.7]
  I6G21_00785: sulfurtransferase [K01011; EC 2.8.1.1, 2.8.1.2]
  I6G21_05020: sulfurtransferase [K01011; EC 2.8.1.1, 2.8.1.2]
  mnmA (I6G21_00410): tRNA 2-thiouridine(34) synthase MnmA [K00566; EC 2.8.1.13]
  I6G21_05760: HesA/MoeB/ThiF family protein [K21147; EC 2.7.7.80, 2.7.7.-, 2.8.1.11, 2.8.1.-]
